Organism: Mycetocola reblochoni REB411. Proteins placed by automatic annotation (unreviewed entries).

Other members. Genes: FM119_05960 (A0A1R4J9G5)

Pathway: glycosylphosphatidylinositol-anchor biosynthesis (glycolipid biosynthesis) in Mycetocola reblochoni REB411.
